DUMP biosynthesis in Pseudoduganella guangdongensis

Class: Pyrimidine metabolism. Proteins placed by automatic annotation (unreviewed entries).

Sub-pathway: dUMP from dCTP (dUTP route)
Step 1 of 2: dCTP deaminase (EC 3.5.4.13). Genes: dcd (GTP41_16880, A0A6N9HKC4)
  dCTP + H2O + H(+) = dUTP + NH4(+) [RHEA:22680]
Step 2 of 2: dUTP diphosphatase (EC 3.6.1.23). Genes: dut (GTP41_06835, A0A6N9HFE9)
  dUTP + H2O = dUMP + diphosphate + H(+) [RHEA:10248]
